5-methoxybenzimidazolyl adenosylcobamide biosynthesis from adenosylcobinamide-GDP in Corynebacterium pseudopelargi
Subsystem of Corynebacterium-Pseudopelargi (paromita98/RECONSTRUCTION-OF-GENOME-SCALE-METABOLIC-MODEL), a genome-scale metabolic model of Corynebacterium pseudopelargi. It holds 6 reactions and 3 genes.

- Nicotinate ribonucleotide + Dimethylbenzimidazole <-> H+ + Niacin + alpha-Ribazole 5'-phosphate in the cytosol. Nicotinate-nucleotide:dimethylbenzimidazole phospho-D-ribosyltransferase (EC 2.4.2.21), encoded by NZ_CP033898_1_776994_776131. KEGG R04148; MetaNetX MNXR101979.
- H2O + alpha-Ribazole 5'-phosphate -> Phosphate + alpha-Ribazole in the cytosol. alpha-ribazole 5-phosphate phosphatase (EC 3.1.3.73), encoded by NZ_CP033898_1_729128_730267. KEGG R04594; MetaNetX MNXR104116.
- alpha-Ribazole + Adenosylcobinamide-GDP <-> H+ + GMP + Calomide in the cytosol. Adenosylcobalamin 5'-phosphate synthase (EC 2.7.8.26), encoded by NZ_CP033898_1_776009_775194. KEGG R05223; MetaNetX MNXR95469.
- Nicotinate ribonucleotide + 5-hydroxybenzimidazole -> H+ + Niacin + N1-(5-Phospho-alpha-D-ribosyl)-5-hydroxybenzimidazole in the cytosol. Nicotinate-nucleotide 5-hydroxybenzimidazole phosphoribosyltransferase (EC 2.4.2.21), encoded by NZ_CP033898_1_776994_776131.
- Adenosylcobinamide-GDP + N1-(5-Phospho-alpha-D-ribosyl)-5-hydroxybenzimidazole -> H+ + GMP + Coalpha-[alpha-(5-hydroxybenzimidazolyl)]-Cobeta-adenosylcobamide 5'-phosphate in the cytosol. adenosylcobinamide-GDP ribazoletransferase (EC 2.7.8.26), encoded by NZ_CP033898_1_776009_775194.
- H2O + Coalpha-[alpha-(5-hydroxybenzimidazolyl)]-Cobeta-adenosylcobamide 5'-phosphate -> Phosphate + Coalpha-[alpha-(5-hydroxybenzimidazolyl)]-Cobeta-adenosylcobamide in the cytosol. adenosylcobalamin/?-ribazole phosphatase (EC 3.1.3.73), encoded by NZ_CP033898_1_729128_730267.